Metabolic network seed_Seed261594_1 of Bacillus anthracis: one group of reactions.

- Phenylpyruvate:oxygen oxidoreductase (hydroxylating,decarboxylating) (rxn00999): 3-phenylpyruvate + O2 => CO2 + (2-hydroxyphenyl)acetate [cytoplasm]. Genes: peg.530
- L-tryptophan:oxygen 2,3-oxidoreductase (decyclizing) (rxn00478): L-tryptophan + O2 => N-formyl-L-kynurenine [cytoplasm]. Genes: peg.2836
- L-tryptophan:oxygen 2-oxidoreductase (decarboxylating) (rxn00479): L-tryptophan + O2 => CO2 + indole-3-acetamide + H2O [cytoplasm]. Genes: peg.2157
- 1,2-dihydroxy-5-(methylthio)pent-1-en-3-one:oxygen oxidoreductase (formate-forming) (rxn05092): 1,2-dihydroxy-3-keto-5-methylthiopentene + O2 => 2 H(+) + 4-methylsulfanyl-2-oxobutanoate + formate [cytoplasm]. Genes: peg.4227

Group: Oxidoreductases: acting on single donors with incorporation of molecular oxygen (oxygenases). The oxygen incorporated need not be derived from O2 (EC 1.13)
